Organism: Solanum lycopersicum
Source: MapMan bin assignment (MapMan store resource 539)

Genes assigned to this bin (2):
- LOC101268712 (dnaJ protein ERDJ2)
- Solyc03g007610

MapMan bin: Protein translocation > endoplasmic reticulum > co-translational insertion system > accessory component Sec63
Identifier: 23.3.1.5
Parent bin: Protein translocation > endoplasmic reticulum > co-translational insertion system
